A KEGG organism pathway
Organism: Alkaliphilus oremlandii (Prokaryotes > Bacteria > Clostridia > Alkaliphilus)
Projected from a reference pathway through KEGG orthologs, so not all of it need apply to this organism.

Genes:
* Clos_0292: D-alanine--D-alanine ligase [K01921; EC 6.3.2.4]
* Clos_2275: alanine racemase [K01775; EC 5.1.1.1]
* Clos_1375: UDP-N-acetylmuramoylalanyl-D-glutamyl-2,6-diaminopimelate--D-alanyl-D-alanyl ligase [K01929; EC 6.3.2.10]
* Clos_1376: phospho-N-acetylmuramoyl-pentapeptide-transferase [K01000; EC 2.7.8.13]
* Clos_1379: UDP-N-acetylglucosamine--N-acetylmuramyl-(pentapeptide) pyrophosphoryl-undecaprenol N-acetylglucosamine transferase [K02563; EC 2.4.1.227]
* Clos_2859: peptidase M15B and M15C DD-carboxypeptidase VanY/endolysin [K18866; EC 3.4.13.22, 3.4.17.14]
* Clos_2860: D-alanine--D-alanine ligase [K18856; EC 6.3.2.35]
* Clos_0680: peptidase M15B and M15C DD-carboxypeptidase VanY/endolysin [K07260; EC 3.4.17.14]
* Clos_2861: VanW family protein [K18346]
* Clos_0839: VanW family protein [K18346]

The pathway described above: Vancomycin resistance - Alkaliphilus oremlandii
KEGG pathway aoe01502
Class: Human Diseases > Drug resistance: antimicrobial
